# Amino acid metabolism > biosynthesis > shikimate family > shikimate pathway > 5-enolpyruvyl-shikimate 3-phosphate (EPSP) synthase

Organism: Galdieria sulphuraria
Source: MapMan bin assignment (Mercator4 X4, Ensembl Plants 39)

Genes assigned to this bin (1):
- Gasu_04180 (3-phosphoshikimate 1-carboxyvinyltransferase)

Identifier: 4.1.5.1.5
Parent bin: Amino acid metabolism > biosynthesis > shikimate family > shikimate pathway
